Gut microbiome atlas model msp_0930: Propanoate metabolism
Organism: unclassified Lachnospiraceae (metagenomic species pangenome msp_0930)
7 reactions.
The model file names no subsystems; reactions are grouped by the subsystem or pathway that their identifiers have in BiGG, VMH, KEGG or MetaCyc, so a group may be only a fragment of its pathway.

reaction | equation | compartment | EC | gene rule | PMID
rxn00741: 2-Hydroxybutyrate:NAD+ oxidoreductase | NADH + H+ + 2-Oxobutyrate => NAD + 2-Hydroxybutyrate | cytosol | 1.1.1.27 | - | -
rxn00748: Glycerone-phosphate phospho-lyase | Glycerone-phosphate => Phosphate + H+ + 2-Oxopropanal | cytosol | 4.2.3.3 | - | -
rxn01615: Propane-1,2-diol:NAD+ oxidoreductase | NADH + H+ + L-Lactaldehyde => NAD + 1,2-Propanediol | cytosol | 1.1.1.77 | - | -
rxn02123: Lactoyl-CoA hydro-lyase | Lactoyl-CoA <=> H2O + Acrylyl-CoA | cytosol | 4.2.1.54 | - | -
rxn04794: Acetyl-CoA:formate C-acetyltransferase | CoA + 2-Oxobutyrate => Formate + Propionyl-CoA | cytosol | 2.3.1.54 | - | -
rxn00670: acetyl-CoA:phosphate acetyltransferase | Phosphate + H+ + Propionyl-CoA <=> CoA + Propionyl phosphate | cytosol | 2.3.1.8 | - | -
rxn00985: ATP:acetate phosphotransferase | ADP + Propionyl phosphate => ATP + H+ + Propionate | cytosol | 2.7.2.1, 2.7.2.15 | - | -